Organism: Aliarcobacter vitoriensis. Proteins placed by automatic annotation (unreviewed entries).

Member: UDP-N-acetylglucosamine diphosphorylase (EC 2.7.7.23); glucosamine-1-phosphate N-acetyltransferase (EC 2.3.1.157). Genes: glmU (CRU91_00470, A0A366MV76)
  N-acetyl-alpha-D-glucosamine 1-phosphate + UTP + H(+) = UDP-N-acetyl-alpha-D-glucosamine + diphosphate [RHEA:13509]
  alpha-D-glucosamine 1-phosphate + acetyl-CoA = N-acetyl-alpha-D-glucosamine 1-phosphate + CoA + H(+) [RHEA:13725]
Member: UDP-3-O-(3-hydroxymyristoyl)glucosamine N-acyltransferase (EC 2.3.1.191). Genes: lpxD (CRU91_01210, A0A366MUI9)
  a UDP-3-O-[(3R)-3-hydroxyacyl]-alpha-D-glucosamine + a (3R)-hydroxyacyl-[ACP] = a UDP-2-N,3-O-bis[(3R)-3-hydroxyacyl]-alpha-D-glucosamine + holo-[ACP] + H(+) [RHEA:53836]

Pathway: LPS lipid A biosynthesis (bacterial outer membrane biogenesis) in Aliarcobacter vitoriensis.
